Thiamine metabolism - Enterococcus dispar
KEGG pathway eds00730
Organism: Enterococcus dispar (Prokaryotes > Bacteria > Bacilli > Enterococcus)
Derived from the reference map by orthology, which does not show that the pathway is active here.
Class: Metabolism > Metabolism of cofactors and vitamins

Reactions
- Adenylyl-[sulfur-carrier protein] => Thiocarboxy-[sulfur-carrier protein]. [Enzyme]-S-sulfanylcysteine + Adenylyl-[sulfur-carrier protein] + Reduced acceptor <=> AMP + Thiocarboxy-[sulfur-carrier protein] + [Enzyme]-cysteine + Acceptor (R07461, EC 2.8.1.4). Catalysed by tRNA uracil 4-sulfurtransferase: thiI (PML78_04485).
- 4-Amino-2-methyl-5-(phosphooxymethyl)pyrimidine => 4-Amino-5-hydroxymethyl-2-methylpyrimidine diphosphate. ATP + 4-Amino-2-methyl-5-(phosphooxymethyl)pyrimidine <=> ADP + 4-Amino-5-hydroxymethyl-2-methylpyrimidine diphosphate (R04509, EC 2.7.4.7). Catalysed by hydroxymethylpyrimidine/phosphomethylpyrimidine kinase: thiD (PML78_00930).
- Thiamin monophosphate => Thiamine. Thiamin monophosphate + H2O <=> Thiamine + Orthophosphate (R02135, EC 3.1.3.100). Catalysed by ribosome biogenesis GTPase / thiamine phosphate phosphatase: rsgA (PML78_06600).
- Thiamine => Thiamin diphosphate. ATP + Thiamine <=> AMP + Thiamin diphosphate (R00619, EC 2.7.6.2). Catalysed by thiamine pyrophosphokinase: PML78_06590.
- 4-Amino-5-hydroxymethyl-2-methylpyrimidine => 4-Amino-2-methyl-5-(phosphooxymethyl)pyrimidine. ATP + 4-Amino-5-hydroxymethyl-2-methylpyrimidine <=> ADP + 4-Amino-2-methyl-5-(phosphooxymethyl)pyrimidine (R03471, EC 2.7.1.49). Catalysed by hydroxymethylpyrimidine/phosphomethylpyrimidine kinase: thiD.
- Thiamin diphosphate => Thiamin monophosphate. Thiamin diphosphate + H2O <=> Thiamin monophosphate + Orthophosphate (R00615, EC 3.6.1.-). Catalysed by ribosome biogenesis GTPase / thiamine phosphate phosphatase: rsgA.
- Thiamin diphosphate => Thiamin triphosphate. Thiamin diphosphate + ADP <=> Thiamin triphosphate + AMP (R11319, EC 2.7.4.3). Catalysed by adenylate kinase: PML78_09235.
- [Enzyme]-cysteine + L-Cysteine => [Enzyme]-S-sulfanylcysteine. [Enzyme]-cysteine + L-Cysteine <=> [Enzyme]-S-sulfanylcysteine + L-Alanine (R07460, EC 2.8.1.7). Catalysed by cysteine desulfurase: PML78_04490, PML78_05820.
